# Lipid metabolism > phytosterol biosynthesis > phytosterol C4-demethylation complex > 3-beta hydroxysteroid dehydrogenase component CSD

Organism: Avicennia marina
Source: MapMan bin assignment (PLAZA 5.0)

Genes assigned to this bin (2):
- MSTRG.13980
- MSTRG.25846

Identifier: 5.5.2.3
Parent bin: Lipid metabolism > phytosterol biosynthesis > phytosterol C4-demethylation complex
